Peptidoglycan biosynthesis in Azospirillum sp. (strain B510)
Subsystem of Path2Models BMID000000141820, a genome-scale metabolic model of Azospirillum sp. (strain B510). It holds 14 reactions and 20 genes.
The model assigns no subsystems; reactions are grouped by the KEGG pathway of their KEGG reaction, so a group may be only a fragment of its pathway. Arrows are two-way because the pipeline did not curate directions.

- H(+) + UDP-N-acetylmuramoyl-L-alanyl-D-glutamyl-6-carboxy-L-lysyl-D-alanyl-D-alanine + ADP + phosphate <-> UDP-N-acetylmuramoyl-L-alanyl-D-gamma-glutamyl-meso-2,6-diaminoheptanedioate(4-) + ATP + D-alanyl-D-alanine in the intracellular. UDP-N-acetylmuramoyl-L-alanyl-D-glutamyl-meso-2,6-diaminoheptanedioate:D-alanyl-D-alanine ligase(ADP-forming) (EC 6.3.2.10, 6.3.2.15), encoded by AZL_020780 or MetaCyc_GBYD_2111_MONOMER.
- H(+) + D-alanyl-D-alanine + ADP + phosphate <-> 2 D-alanine zwitterion + ATP in the intracellular. D-alanine:D-alanine ligase (ADP-forming) (EC 6.3.2.4), encoded by AZL_020850 or MetaCyc_GBYD_2118_MONOMER.
- H(+) + ADP + UDP-N-acetyl-alpha-D-muramoyl-L-alanyl-gamma-D-glutamyl-L-lysyl-D-alanyl-D-alanine + phosphate <-> ATP + D-alanyl-D-alanine + UDP-N-acetylmuramoyl-L-alanyl-D-gamma-glutamyl-L-lysine(3-) in the intracellular. UDP-N-acetylmuramoyl-L-alanyl-D-glutamyl-L-lysine:alanyl-D-alanine ligase (ADP-forming) (EC 6.3.2.10), encoded by AZL_020780.
- H(+) + UDP-N-acetylmuramoyl-L-alanyl-D-gamma-glutamyl-meso-2,6-diaminoheptanedioate(4-) + ADP + phosphate <-> ATP + meso-2,6-diaminopimelic acid dizwitterion + UDP-N-acetylmuramoyl-L-alanyl-D-glutamate(4-) in the intracellular. UDP-N-acetylmuramoyl-L-alanyl-D-glutamate:(L)-meso-2,6-diaminoheptanedioate gamma-ligase (ADP-forming) (EC 6.3.2.13), encoded by AZL_020770 or MetaCyc_GBYD_2110_MONOMER.
- H(+) + ADP + phosphate + UDP-N-acetylmuramoyl-L-alanyl-D-glutamate(4-) <-> UDP-N-acetylmuramoyl-L-alaninate(3-) + ATP + D-glutamate in the intracellular. UDP-N-acetylmuramoyl-L-alanine:D-glutamate ligase(ADP-forming) (EC 6.3.2.9), encoded by AZL_020800 or MetaCyc_GBYD_2113_MONOMER.
- H(+) + UDP-N-acetylmuramoyl-L-alaninate(3-) + ADP + phosphate <-> ATP + L-alanine zwitterion + UDP-N-acetyl-alpha-D-muramate in the intracellular. UDP-N-acetylmuramate:L-alanine ligase (ADP-forming) (EC 6.3.2.8), encoded by AZL_020830 or MetaCyc_GBYD_2116_MONOMER.
- H(+) + NADH(2-) + UDP-N-acetyl-3-O-(1-carboxylatovinyl)-alpha-D-glucosamine <-> UDP-N-acetyl-alpha-D-muramate + NAD(+) in the intracellular. UDP-N-acetylmuramate:NADP+ oxidoreductase (EC 1.1.1.158), encoded by AZL_020840.
- H(+) + UDP-N-acetyl-3-O-(1-carboxylatovinyl)-alpha-D-glucosamine + NADPH <-> NADP(+) + UDP-N-acetyl-alpha-D-muramate in the intracellular. UDP-N-acetylmuramate:NADP+ oxidoreductase (EC 1.1.1.158), encoded by AZL_020840 or MetaCyc_GBYD_2117_MONOMER.
- H2O + Undecaprenyl diphosphate <-> H(+) + ditrans,octacis-undecaprenyl phosphate + phosphate in the intracellular. undecaprenyl-diphosphate phosphohydrolase (EC 3.6.1.27), encoded by AZL_001010 or MetaCyc_GBYD_102_MONOMER.
- undecaprenyldiphosphonato-N-acetylmuramoyl-L-alanyl-D-gamma-glutamyl-L-lysyl-D-alanyl-D-alanine + UMP(2-) <-> UDP-N-acetyl-alpha-D-muramoyl-L-alanyl-gamma-D-glutamyl-L-lysyl-D-alanyl-D-alanine + ditrans,octacis-undecaprenyl phosphate in the intracellular. UDPMurAc(oyl-L-Ala-D-gamma-Glu-L-Lys-D-Ala-D-Ala):undecaprenyl-phosphate phospho-N-acetylmuramoyl-pentapeptide-transferase (EC 2.7.8.13), encoded by AZL_020790.
- UDP-N-acetylmuramoyl-L-alanyl-D-glutamyl-6-carboxy-L-lysyl-D-alanyl-D-alanine + ditrans,octacis-undecaprenyl phosphate <-> N-acetylmuramoyl-L-alanyl-D-glutamyl-meso-2,6-diaminopimelyl-D-alanyl-D-alanine-diphosphoundecaprenol + UMP(2-) in the intracellular. UDP-N-acetylmuramoyl-L-alanyl-gamma-D-glutamyl-meso-2,6-diaminopimeloyl-D-alanyl-D-alanine:undecaprenyl-phosphate phospho-N-acetylmuramoyl-pentapeptide-transferase (EC 2.7.8.13), encoded by AZL_020790 or MetaCyc_GBYD_2112_MONOMER.
- H(+) + N-acetylmuramoyl-L-alanyl-D-glutamyl-meso-2,6-diaminopimelyl-D-alanyl-D-alanine-diphosphoundecaprenyl-N-acetylglucosamine + UDP <-> N-acetylmuramoyl-L-alanyl-D-glutamyl-meso-2,6-diaminopimelyl-D-alanyl-D-alanine-diphosphoundecaprenol + UDP-N-acetyl-alpha-D-glucosamine(2-) in the intracellular. UDP-N-acetyl-D-glucosamine:undecaprenyl-diphospho-N-acetylmuramoyl-L-alanyl-gamma-D-glutamyl-meso-2,6-diaminopimeloyl-D-alanyl-D-alanine 4-beta-N-acetylglucosaminlytransferase (EC 2.4.1.227), encoded by AZL_020820 or MetaCyc_GBYD_3529_MONOMER.
- UDP-N-acetyl-alpha-D-glucosamine(2-) + phosphoenolpyruvate <-> UDP-N-acetyl-3-O-(1-carboxylatovinyl)-alpha-D-glucosamine + phosphate in the intracellular. Phosphoenolpyruvate:UDP-N-acetyl-D-glucosamine 1-carboxyvinyl-transferase (EC 2.5.1.7), encoded by AZL_021950 or MetaCyc_GBYD_2231_MONOMER.
- H(+) + undecaprenyldiphosphonato-N-acetyl-(N-acetylglucosaminyl)muramoyl-L-alanyl-gamma-D-glutamyl-L-lysyl-D-alanyl-D-alanine + UDP <-> undecaprenyldiphosphonato-N-acetylmuramoyl-L-alanyl-D-gamma-glutamyl-L-lysyl-D-alanyl-D-alanine + UDP-N-acetyl-alpha-D-glucosamine(2-) in the intracellular. UDP-N-acetyl-D-glucosamine:N-acetyl-alpha-D-muramyl(oyl-L-Ala-gamma-D-Glu-L-Lys-D-Ala-D-Ala)-diphosphoundecaprenol 4-beta-N-acetylglucosaminlytransferase (EC 2.4.1.227), encoded by AZL_020820.

Genes: AZL_020780, MetaCyc_GBYD_2111_MONOMER, AZL_020770, MetaCyc_GBYD_2110_MONOMER, AZL_020830, MetaCyc_GBYD_2116_MONOMER, AZL_020800, MetaCyc_GBYD_2113_MONOMER, AZL_020850, MetaCyc_GBYD_2118_MONOMER, AZL_021950, MetaCyc_GBYD_2231_MONOMER, AZL_020840, MetaCyc_GBYD_2117_MONOMER, AZL_001010, MetaCyc_GBYD_102_MONOMER, AZL_020820, AZL_020790, MetaCyc_GBYD_2112_MONOMER, MetaCyc_GBYD_3529_MONOMER